Heme synthesis in Lachnospiraceae nov ERR1022480
Subsystem of AGORA2 Lachnospiraceae nov ERR1022480, a genome-scale metabolic model of Lachnospiraceae nov ERR1022480, version 2.01. It holds 5 reactions and 4 genes.
Reactions are grouped by the subsystem they have in other AGORA2 strains.

- Coproporphyrinogen III + 2 proton + O2 => 2 Carbon dioxide + 2 Water + Protoporphyrinogen IX in the cytoplasm. Coproporphyrinogen Oxidase (O2 Required) (EC 1.3.3.3), encoded by ERR1022480.contigs.RAST.CDS.2228.
- L-Glutamate 1-semialdehyde <=> 5-Amino-4-oxopentanoate in the cytoplasm. glutamate-1-semialdehyde aminotransferase (EC 5.4.3.8), encoded by ERR1022480.contigs.RAST.CDS.2034.
- 2 5-Amino-4-oxopentanoate => 2 Water + proton + Porphobilinogen in the cytoplasm. Porphobilinogen Synthase (EC 4.2.1.24), encoded by ERR1022480.contigs.RAST.CDS.2015.
- Water + 4 Porphobilinogen => Hydroxymethylbilane + 4 Ammonium in the cytoplasm. Hydroxymethylbilane Synthase (EC 2.5.1.61, 4.3.1.8), encoded by ERR1022480.contigs.RAST.CDS.2030.
- Hydroxymethylbilane => Water + Uroporphyrinogen III in the cytoplasm. Uroporphyrinogen-Iii Synthase (EC 4.2.1.75), no gene assigned.